EMBL GEMs Arenibacter algicola SMS7: Reactions with no subsystem
Organism: Arenibacter algicola SMS7
23 reactions and 19 genes.

reaction | equation | compartment | EC | gene rule | PMID
Alcohol dehydrogenase (propanol) | NAD+ + 1-Propanol ⇌ H+ + NADH + Propanal | cytosol | 1.1.1.202 | WP_093978262.1 or WP_093978818.1 | -
Arsenate reductase (thioredoxin) | Arsenate + Reduced thioredoxin → Arsenite + H2O + Oxidized thioredoxin | cytosol | 1.20.4.4 | WP_093978744.1 | -
4 carboxymuconolactone decarboxylase | 4-Carboxymuconolactone → CO2 + H+ + 5-Oxo-4,5-dihydrofuran-2-acetate | cytosol | 4.1.1.44 | WP_031442895.1 | -
CYSS2 | O-Acetyl-L-serine + Thiosulfate → Acetate + S-Sulfo-L-cysteine | cytosol | 2.5.1.47 | WP_093979920.1 | -
Cysteine transaminase irreversible | L-Glutamate + Mercaptopyruvate → 2-Oxoglutarate + L-Cysteine | cytosol | 2.6.1.3 | - | -
Biomass reaction | 0.000215957 10-Formyltetrahydrofolate + 0.497466 L-Alanine + 0.000215957 S-Adenosyl-L-methionine + 0.286451 L-Arginine + 0.233442 L-Asparagine + 0.233442 L-Aspartate + 52.4155 ATP + 0.00504062 Calcium + 0.00504062 Chloride + 0.000557809 CoA + 9.68419e-05 Co2+ + 0.129292 CTP + 0.000686609 Cu2+ + 0.0886878 L-Cysteine + 0.0253397 DATP + 0.0261638 DCTP + 0.0261638 DGTP + 0.0253397 DTTP + 0.000215957 FAD + 0.00650293 Fe2+ + 0.00756142 Fe3+ + 0.254849 L-Glutamine + 0.254849 L-Glutamate + 0.59329 Glycine + 0.208303 GTP + 47.0666 H2O + 0.0917461 L-Histidine + 0.281354 L-Isoleucine + 0.189029 Potassium + 0.436303 L-Leucine + 0.332324 L-Lysine + 0.148832 L-Methionine + 0.00840103 Magnesium + 0.000215957 5,10-Methylenetetrahydrofolate + 0.000669178 Mn2+ + 9.68419e-05 Menaquinol 8 + 0.00177318 NAD+ + 0.000432883 NADP+ + 0.179414 L-Phenylalanine + 0.214074 L-Proline + 0.000215957 Pyridoxal 5'-phosphate + 0.000215957 Riboflavin + 0.208977 L-Serine + 0.004201 Sulfate + 0.000215957 5,6,7,8-Tetrahydrofolate + 0.000215957 Thiamine diphosphate + 0.245675 L-Threonine + 0.0550478 L-Tryptophan + 0.133541 L-Tyrosine + 0.0968419 Undecaprenyl-diphospho-N-acetylmuramoyl-(N-acetylglucosamine)-L-ala-D-glu-meso-2,6-diaminopimeloyl-D-ala-D-ala + 0.139553 UTP + 0.409798 L-Valine + 0.000330231 Zinc → 52.2462 ADP + 52.2462 H+ + 52.242 Phosphate + 0.749462 Diphosphate | cytosol | - | - | -
3 hydroxyacyl CoA dehydratase  3 hydroxydodecanoyl CoA | (S)-3-Hydroxydodecanoyl-CoA ⇌ H2O + Trans Dodec 2 enoyl CoA | cytosol | - | - | -
Glutathione peroxidase | Oxidized glutathione + 2 H2O ⇌ 2 Reduced glutathione + Hydrogen peroxide | extracellular space | - | WP_093978838.1 | -
3 hydroxyacyl CoA dehydrogenase  acetoacetyl CoA | Acetoacetyl-CoA + H+ + NADH ⇌ NAD+ + S 3 Hydroxybutyryl CoA | cytosol | - | WP_093980068.1 or WP_093980184.1 | -
3 hydroxyacyl CoA dehydratase  3 hydroxybutanoyl CoA | S 3 Hydroxybutyryl CoA ⇌ Crotonoyl-CoA + H2O | cytosol | - | - | -
Hydroxymethylglutaryl CoA synthase (ir) | Acetoacetyl-CoA + Acetyl-CoA + H2O → CoA + H+ + Hydroxymethylglutaryl CoA | cytosol | 2.3.3.10 | - | -
Hydroxymethylglutaryl CoA reductase (ir) | 2 H+ + 2 NADPH + Hydroxymethylglutaryl CoA → CoA + 2 NADP+ + R Mevalonate | cytosol | 1.1.1.34 | WP_093977296.1 | -
IMP cyclohydrolase | 5-Formamido-1-(5-phospho-D-ribosyl)imidazole-4-carboxamide → H2O + IMP | cytosol | 3.5.4.10 | WP_093977286.1 | -
Acetohydroxy acid isomeroreductase | (S)-2-Acetolactate + H+ + NADPH → (R)-2,3-Dihydroxy-3-methylbutanoate + NADP+ | cytosol | 1.1.1.86 | WP_093979824.1 | -
Methylmalonate semialdehyde dehydrogenase | CoA + NAD+ + 2R 2 Methyl 3 oxopropanoate → CO2 + NADH + Propanoyl-CoA | cytosol | - | WP_093978253.1 | -
Phosphoglycerate kinase | 3-Phospho-D-glyceroyl phosphate + ADP ⇌ 3-Phospho-D-glycerate + ATP | cytosol | - | WP_093977794.1 | -
Phosphoglycerate mutase | 3-Phospho-D-glycerate ⇌ D-Glycerate 2-phosphate | cytosol | 5.4.2.12 | WP_093976862.1 | -
PPGKr | D-Glucose 6-phosphate + H2O → D-Glucose + Phosphate | cytosol | 3.1.3.9 | WP_093978654.1 | -
Xylose isomerase | D-Fructose → D-Glucose | cytosol | 5.3.1.5 | WP_093978293.1 | -
L-alanine dehydrogenase | H+ + NADH + Ammonium + Pyruvate → L-Alanine + H2O + NAD+ | cytosol | 1.4.1.1 | WP_093977365.1 | -
Cystathionine g lyase | H2O + L Cystathionine → 2-Oxobutanoate + L-Cysteine + Ammonium | cytosol | - | WP_093980478.1 | -
Cystathionine b lyase | H2O + L Cystathionine → L-Homocysteine + Ammonium + Pyruvate | cytosol | - | WP_093979587.1 | -
Cystathionine b synthase | L-Homocysteine + L-Serine → H2O + L Cystathionine | cytosol | - | - | -

Genes: WP_093977365.1, WP_093978262.1, WP_093978818.1, WP_093978744.1, WP_031442895.1, WP_093979920.1, WP_093980478.1, WP_093979587.1, WP_093978838.1, WP_093980068.1, WP_093980184.1, WP_093977296.1, WP_093977286.1, WP_093979824.1, WP_093978253.1, WP_093977794.1, WP_093976862.1, WP_093978654.1, WP_093978293.1